Prephenate biosynthesis in Pyrus ussuriensis x Pyrus communis

Class: Metabolic intermediate biosynthesis. Proteins placed by automatic annotation (unreviewed entries).

Sub-pathway: prephenate from chorismate
Step 1 of 1: chorismate mutase (EC 5.4.99.5). Genes: D8674_041699 (A0A5N5G3D1), D8674_036124 (A0A5N5GET0), D8674_018326 (A0A5N5GHR6), D8674_016153 (A0A5N5HD34), D8674_032723 (A0A5N5HJW3)
  chorismate = prephenate [RHEA:13897]
